A KEGG organism pathway
Organism: Alloyangia pacifica (Prokaryotes > Bacteria > Alphaproteobacteria > Alloyangia)
The steps and any description are KEGG's general ones. This genome's genes are matched to them by orthology.
Only part of this genome's gene assignments is listed here.

Reactions:
3-[(3aS,4S,5R,7aS)-5-Hydroxy-7a-methyl-1-oxooctahydro-1H-inden-4-yl]-3-oxopropanoyl-CoA => Acetyl-CoA + (3aS,4S,5R,7aS)-5-Hydroxy-7a-methyl-1-oxooctahydro-1H-indene-4-carboxyl-CoA. 3-[(3aS,4S,5R,7aS)-5-Hydroxy-7a-methyl-1-oxooctahydro-1H-inden-4-yl]-3-oxopropanoyl-CoA + CoA <=> (3aS,4S,5R,7aS)-5-Hydroxy-7a-methyl-1-oxooctahydro-1H-indene-4-carboxyl-CoA + Acetyl-CoA (R13479, EC 2.3.1.16). Catalysed by acetyl-CoA acyltransferase: CEW88_23080.
9-Carboxy-6-methyl-3,7-dioxononanoyl-CoA => Acetyl-CoA + 7-Carboxy-4-methyl-5-oxoheptanoyl-CoA. 9-Carboxy-6-methyl-3,7-dioxononanoyl-CoA + CoA <=> 7-Carboxy-4-methyl-5-oxoheptanoyl-CoA + Acetyl-CoA (R13483, EC 2.3.1.16). Catalysed by acetyl-CoA acyltransferase: CEW88_23080.
3,24-Dioxocholest-4-en-26-oyl-CoA => Propanoyl-CoA + 3-Oxochol-4-en-24-oyl-CoA. 3,24-Dioxocholest-4-en-26-oyl-CoA + CoA <=> 3-Oxochol-4-en-24-oyl-CoA + Propanoyl-CoA (R13467, EC 2.3.1.16). Catalysed by acetyl-CoA acyltransferase: CEW88_23080.
3,22-Dioxochol-4-en-24-oyl-CoA => Acetyl-CoA + 3-Oxopregnene-20-carboxyl-CoA. 3,22-Dioxochol-4-en-24-oyl-CoA + CoA <=> 3-Oxopregnene-20-carboxyl-CoA + Acetyl-CoA (R13471, EC 2.3.1.16). Catalysed by acetyl-CoA acyltransferase: CEW88_23080.

Name of this pathway: Steroid degradation - Alloyangia pacifica
KEGG pathway ypac00984
Class: Metabolism > Xenobiotics biodegradation and metabolism
